A KEGG organism pathway
Organism: Corynebacterium casei (Prokaryotes > Bacteria > Actinomycetota > Corynebacterium)
The steps and any description are KEGG's general ones. This genome's genes are matched to them by orthology.

## Reactions
UDP-glucose => UDP-glucuronate. UDP-glucose + H2O + 2 NAD+ <=> UDP-glucuronate + 2 NADH + 2 H+ (R00286, EC 1.1.1.22). Catalysed by UDPglucose 6-dehydrogenase: CCASEI_13015.
Ascorbate => L-Ascorbate 6-phosphate. Protein N(pi)-phospho-L-histidine + Ascorbate <=> Protein histidine + L-Ascorbate 6-phosphate (R07671, EC 2.7.1.194). Catalysed by ascorbate PTS system EIIA or EIIAB component: CCASEI_05140; ascorbate PTS system EIIC component: ulaA (CCASEI_05145).
D-Glucuronolactone <=> D-Glucarate. D-Glucuronolactone + NAD+ + 2 H2O <=> D-Glucarate + NADH + H+ (R02957, EC 1.2.1.3). Catalysed by aldehyde dehydrogenase (NAD+): CCASEI_03125.
2,5-Dioxopentanoate <=> 2-Oxoglutarate. 2,5-Dioxopentanoate + NADP+ + H2O <=> 2-Oxoglutarate + NADPH + H+ (R00264, EC 1.2.1.3). Catalysed by aldehyde dehydrogenase (NAD+): CCASEI_03125.

## Compounds on the reference map, across all species
Pyruvate; 2-Oxoglutarate; UDP-glucose; Ascorbate; GDP-mannose; myo-Inositol; UDP-glucuronate; D-Glucuronate; D-Arabinose; D-Xylulose 5-phosphate; L-Arabinose; D-Galacturonate; 2,5-Dioxopentanoate; L-Arabinonate; D-Tagaturonate; UDP-D-galacturonate; 3-Dehydro-L-gulonate; D-Arabinono-1,4-lactone; 5-Dehydro-4-deoxy-D-glucarate; 2-Dehydro-3-deoxy-L-arabinonate; L-Gulonate; D-Glucarate; D-Arabinonate; D-Galactarate; L-Gulono-1,4-lactone; Monodehydroascorbate; L-Ribulose 5-phosphate; L-Arabinono-1,4-lactone; L-Galactono-1,4-lactone; 2-Hydroxy-3-oxopropanoate; Threonate; L-Galactose; GDP-L-galactose; D-Glucuronolactone; beta-D-Glucuronoside; 3-Dehydro-L-threonate; L-xylo-Hexulonolactone; L-Xylulose 5-phosphate; 2-Dehydro-3-deoxy-D-xylonate; 2-Dehydro-3-deoxy-D-glucarate; 1-Phospho-alpha-D-galacturonate; (4R,5S)-4,5,6-Trihydroxy-2,3-dioxohexanoate; D-Glucuronate 1-phosphate; L-Xylonate; L-Lyxonate; Dehydroascorbate; Dehydro-D-arabinono-1,4-lactone; 3-Dehydro-L-gulonate 6-phosphate; L-Gulose; L-Gulose 1-phosphate; GDP-L-gulose; beta-L-Galactose 1-phosphate; L-Galactonate; L-Ascorbate 6-phosphate; D-Galactaro-1,5-lactone; D-Galactaro-1,4-lactone; L-Galactono-1,5-lactone

This pathway is Ascorbate and aldarate metabolism - Corynebacterium casei.
KEGG pathway ccg00053
Class: Metabolism > Carbohydrate metabolism

## Related pathways
Citrate cycle (TCA cycle); Pentose and glucuronate interconversions; Fructose and mannose metabolism; Amino sugar and nucleotide sugar metabolism; Glyoxylate and dicarboxylate metabolism
